Organism: Hirondellea gigas. Proteins placed by automatic annotation (unreviewed entries).

Member: cytochrome-c oxidase (EC 7.1.1.9). Genes: A0A2P2IGK2, A0A6A7FN64, A0A6A7FS62
  4 Fe(II)-[cytochrome c] + O2 + 8 H(+)(in) = 4 Fe(III)-[cytochrome c] + 2 H2O + 4 H(+)(out) [RHEA:11436]
Other members. Genes: A0A2R5L3G6, A0A6A7FNY9, A0A6A7FPV0

Pathway: oxidative phosphorylation (energy metabolism) in Hirondellea gigas.
